Organism: Bos taurus

Inferred computationally, by protein orthology, from the curated human pathway; names of forms and residue numbers follow that pathway's proteins.

Steps, following the curated links (steps without a link are placed after those that make their inputs):

Step 1. TLR folding by chaperones GP96 and CNPY3
Inputs: 2 TLR7/8/9 [endoplasmic reticulum membrane] + 2 ATP(4-) [endoplasmic reticulum membrane] + 2 CNPY3 [endoplasmic reticulum lumen] + Apo-GP96 dimer [endoplasmic reticulum lumen]
Outputs: ATP-bound Gp96 dimer:CNPY3:TLR7/8/9 [endoplasmic reticulum membrane]
Where:
  TLR7/8/9 = any of TLR7, TLR9
  Apo-GP96 dimer = complex of 2 HSP90B1
  ATP-bound Gp96 dimer:CNPY3:TLR7/8/9 = complex of 2 TLR7/8/9, 2 ATP(4-), 2 HSP90B1, 2 CNPY3
Evidence (PubMed): 18509083, 8344253, 20865800, 22223641, 19965672, 17275357
Next: step 2

Step 2. Folded full-length TLR7/8/9 dissociates from the GP96:CNPY3 complex
Inputs: ATP-bound Gp96 dimer:CNPY3:TLR7/8/9 [endoplasmic reticulum membrane]
Outputs: 2 ADP(3-) [endoplasmic reticulum membrane] + folded FL-TLR7/8/9 [endoplasmic reticulum membrane] + 2 CNPY3 [endoplasmic reticulum lumen] + Apo-GP96 dimer [endoplasmic reticulum lumen]
Where:
  folded FL-TLR7/8/9 = any of FL-TLR7 dimer, FL-TLR9 dimer
  FL-TLR7 dimer = complex of 2 TLR7
  FL-TLR9 dimer = complex of 2 TLR9
Evidence (PubMed): 20865800
Next: step 3

Step 3. Full-length TLR3/7/8/9 binds to UNC93B1
Inputs: intracellular TLR3/7/8/9 + UNC93B1
Outputs: intracellular TLR:UNC93B1
Location: endoplasmic reticulum membrane
Where:
  intracellular TLR3/7/8/9 = any of TLR3, folded FL-TLR7/8/9
  intracellular TLR:UNC93B1 = complex of intracellular TLR3/7/8/9, UNC93B1
Evidence (PubMed): 22164301, 16973841, 20855885, 18305481, 17452530, 16415873, 19451267, 18082565
Next: step 4

Step 4. Endosomal TLRs pass through the Golgi
Inputs: intracellular TLR:UNC93B1 [endoplasmic reticulum membrane]
Outputs: intracellular TLR:UNC93B1 [Golgi membrane]
Evidence (PubMed): 19079358, 21402738

Step 5. TLR processing at low pH
Inputs: FL-TLR7 dimer + FL-TLR9 dimer
Outputs: C-ter TLR7 dimer + C-ter-TLR9 dimer
Location: endolysosome membrane
Catalysed by: Legumain/Cathepsins [endolysosome lumen], cysteine-type endopeptidase activity (EC 3.4.22.-)
Activated by: H+ [endolysosome lumen]
Where:
  C-ter TLR7 dimer = complex of 2 TLR7(?-1049)
  C-ter-TLR9 dimer = complex of 2 TLR9(?-1032)
  Legumain/Cathepsins = any of Cathepsins B, K, L, S, LGMN
  Cathepsins B, K, L, S = any of CTSB(80-333), CTSK, CTSS
Evidence (PubMed): 18166152, 18931679, 18820679, 21402738
Leads on, in another pathway, to: Engulfed CpG DNA binds to endosomal C-ter TLR9

Step 6. TLR9 processing at neutral pH
Inputs: FL-TLR9 dimer
Outputs: N-ter TLR9 dimer
Location: endolysosome membrane
Catalysed by: CTSS-like proteins [endolysosome lumen], cysteine-type endopeptidase activity (active unit: CTSS) (EC 3.4.22.-)
Where:
  N-ter TLR9 dimer = complex of 2 TLR9
  CTSS-like proteins = any of CTSS, CTSL2 (CTSV)
Evidence (PubMed): 21604257
Leads on, in another pathway, to: Engulfed CpG DNA binds to endosomal full-length TLR9; Engulfed CpG DNA binds to endosomal N-ter TLR9 dimer

Genes (11): CNPY3, CTSB, CTSK, CTSS, CTSV, HSP90B1, LGMN, TLR3, TLR7, TLR9, UNC93B1

Name of the pathway: Trafficking and processing of endosomal TLR
Reactome R-BTA-1679131

Part of: Toll-like Receptor Cascades

Evidence (PubMed): 18820679, 19521997, 16857668, 16144834, 16341217, 15226270, 9799232, 18420935, 18776324, 21402738